One subsystem of AGORA2 Burkholderia cenocepacia J2315, a genome-scale metabolic model of Burkholderia cenocepacia J2315, version 2.01: 4 reactions and 2 genes.

- Coniferaldehyde + H2O + NADP+ <-> Ferulate + 2 H+ + NADPH in the cytosol. Coniferyl aldehyde:NADP oxidoreductase, encoded by QU43_RS38405 or hemA [WP_006482047.1].
- Coniferaldehyde + H2O + NAD+ <-> Ferulate + 2 H+ + NADH in the cytosol. Coniferyl aldehyde:NAD oxidoreductase, encoded by hemA [WP_006482047.1] or QU43_RS38405.
- H2O + NADP+ + Sinapaldehyde <-> 2 H+ + NADPH + Sinapate in the cytosol. sinapoyl aldehyde:NADP oxidoreductase, encoded by QU43_RS38405 or hemA [WP_006482047.1].
- H2O + NAD+ + Sinapaldehyde <-> 2 H+ + NADH + Sinapate in the cytosol. sinapoyl aldehyde:NAD oxidoreductase, encoded by hemA [WP_006482047.1] or QU43_RS38405.

Subsystem: Phenylpropanoid biosynthesis